Organism: Radiobacillus deserti TKL69, genome GCF_007301515.1 (Bacilli); 9 of 11 orthologous groups of one pathway present.

- ThiC, 4-amino-2-methyl-5-hydroxymethylpyrimidine (HMP) synthase ThiC (COG0422; EC 4.1.99.17): FN924_RS13805 (WP_143895431.1, 594 aa)
- ThiD, Hydroxymethylpyrimidine/phosphomethylpyrimidine kinase (COG0351; EC 2.7.1.49;EC 2.7.4.7): FN924_RS01935 (WP_143891826.1, 280 aa), FN924_RS13130 (WP_143895205.1, 277 aa)
- ThiS, Sulfur carrier protein ThiS (COG2104): FN924_RS04415 (WP_143892232.1, 67 aa)
- ThiE, Thiamine monophosphate synthase (COG0352; EC 2.5.1.3): FN924_RS04405 (WP_143892230.1, 208 aa), FN924_RS13140 (WP_143895209.1, 215 aa)
- ThiI, Adenylyl- and sulfurtransferase ThiI (COG0301; EC 2.8.1.4): FN924_RS12125 (WP_143894835.1, 397 aa)
- ThiG, Thiazole synthase ThiGH, ThiG subunit (COG2022; EC 2.8.1.10): FN924_RS04420 (WP_143892233.1, 256 aa)
- ThiL, Thiamine monophosphate kinase (COG0611; EC 2.7.4.16): FN924_RS02505 (WP_143891912.1, 325 aa)
- ThiM, Hydroxyethylthiazole kinase (COG2145; EC 2.7.1.50): FN924_RS13135 (WP_143895207.1, 270 aa)
- ThiN, Thiamine pyrophosphokinase (COG1564; EC 2.7.6.2): FN924_RS08115 (WP_143893417.1, 217 aa)
Not found in this genome: ThiH (COG1060), ThiR (COG1992)

Pathway or system: Thiamine biosynthesis.
